A KEGG organism pathway
Organism: Pseudonocardia sp. EC080619-01 (Prokaryotes > Bacteria > Actinomycetota > Pseudonocardia)
Genes are placed on KEGG's reference pathway by orthology. The organism may not use every step.

Genes
  AD017_21105: hypothetical protein [K08300; EC 3.1.26.12]
  eno (AD017_09600): enolase [K01689; EC 4.2.1.11]
  AD017_05405: polynucleotide phosphorylase [K00962; EC 2.7.7.8]
  AD017_24025: heavy metal transporter [K05592; EC 5.6.2.7]
  AD017_21145: ATP-dependent DNA helicase RecQ [K03654; EC 5.6.2.4]
  AD017_27875: ATP-dependent DNA helicase RecQ [K03654; EC 5.6.2.4]
  AD017_18695: transcription termination factor Rho [K03628]
  AD017_05320: ribonuclease J [K12574; EC 3.1.-.-]
  AD017_00515: diphosphate--fructose-6-phosphate 1-phosphotransferase [K00850; EC 2.7.1.11]
  AD017_14865: diphosphate--fructose-6-phosphate 1-phosphotransferase [K00850; EC 2.7.1.11]
  dnaK (AD017_14085): molecular chaperone DnaK [K04043]
  AD017_10450: molecular chaperone GroEL [K04077; EC 5.6.1.7]
  groEL (AD017_15735): molecular chaperone GroEL [K04077; EC 5.6.1.7]
  groEL (AD017_17545): molecular chaperone GroEL [K04077; EC 5.6.1.7]
  groEL (AD017_31120): molecular chaperone GroEL [K04077; EC 5.6.1.7]
  AD017_19595: polyphosphate kinase [K00937; EC 2.7.4.1]
  AD017_09975: polyphosphate kinase [K22468; EC 2.7.4.34]
  AD017_11145: polyphosphate kinase [K22468; EC 2.7.4.34]
  AD017_23375: polyphosphate kinase [K22468; EC 2.7.4.34]
  AD017_13475: HDIG domain-containing protein [K00974; EC 2.7.7.72, 3.1.3.-, 3.1.4.-]

The pathway described above: RNA degradation - Pseudonocardia sp. EC080619-01
KEGG pathway pecq03018
Class: Genetic Information Processing > Folding, sorting and degradation
